Organism: Aquilegia oxysepala
Source: MapMan bin assignment (PLAZA 5.0)

Genes assigned to this bin (2):
- Aqoxy7G00111
- Aqoxy5G04225

MapMan bin: Cellular respiration > oxidative phosphorylation > cytochrome c oxidase complex > accessory assembly components > membrane insertase component COX18/Oxa1
Identifier: 2.4.5.2.6
Parent bin: Cellular respiration > oxidative phosphorylation > cytochrome c oxidase complex > accessory assembly components
